L-lysine biosynthesis via DAP pathway in Dyella tabacisoli

Class: Amino-acid biosynthesis. Proteins placed by automatic annotation (unreviewed entries).

Sub-pathway: (S)-tetrahydrodipicolinate from L-aspartate
Step 2 of 4: aspartate-semialdehyde dehydrogenase (EC 1.2.1.11). Genes: asd (DVJ77_02220, A0A369UYK2)
  L-aspartate 4-semialdehyde + phosphate + NADP(+) = 4-phospho-L-aspartate + NADPH + H(+) [RHEA:24284]
Step 3 of 4: 4-hydroxy-tetrahydrodipicolinate synthase (EC 4.3.3.7). Genes: dapA (DVJ77_19820, A0A369UHY6)
  L-aspartate 4-semialdehyde + pyruvate = (2S,4S)-4-hydroxy-2,3,4,5-tetrahydrodipicolinate + H2O + H(+) [RHEA:34171]
Step 4 of 4: 4-hydroxy-tetrahydrodipicolinate reductase (EC 1.17.1.8). Genes: dapB (DVJ77_13000, A0A369ULL9)
  (S)-2,3,4,5-tetrahydrodipicolinate + NADP(+) + H2O = (2S,4S)-4-hydroxy-2,3,4,5-tetrahydrodipicolinate + NADPH + H(+) [RHEA:35331]
  (S)-2,3,4,5-tetrahydrodipicolinate + NAD(+) + H2O = (2S,4S)-4-hydroxy-2,3,4,5-tetrahydrodipicolinate + NADH + H(+) [RHEA:35323]

Sub-pathway: LL-2,6-diaminopimelate from (S)-tetrahydrodipicolinate (succinylase route)
Step 1 of 3: 2,3,4,5-tetrahydropyridine-2,6-dicarboxylate N-succinyltransferase (EC 2.3.1.117). Genes: dapD (DVJ77_10880, A0A369UM45)
  (S)-2,3,4,5-tetrahydrodipicolinate + succinyl-CoA + H2O = (S)-2-succinylamino-6-oxoheptanedioate + CoA [RHEA:17325]
Step 3 of 3: succinyl-diaminopimelate desuccinylase (EC 3.5.1.18). Genes: dapE (DVJ77_10900, A0A369UPX5)
  N-succinyl-(2S,6S)-2,6-diaminopimelate + H2O = (2S,6S)-2,6-diaminopimelate + succinate [RHEA:22608]

Sub-pathway: DL-2,6-diaminopimelate from LL-2,6-diaminopimelate
Step 1 of 1: diaminopimelate epimerase (EC 5.1.1.7). Genes: dapF (DVJ77_14420, A0A369UMS8)
  (2S,6S)-2,6-diaminopimelate = meso-2,6-diaminopimelate [RHEA:15393]

Not placed at a step:
Other members. Genes: DVJ77_19630 (A0A369UK30)
